285080.3 (emmamglass/ProbioticsAndWomensHealth): Xylene degradation
Organism: Cellulomonas septica
6 reactions and 3 genes.
The model file names no subsystems; reactions are grouped by the subsystem or pathway that their identifiers have in BiGG, VMH, KEGG or MetaCyc, so a group may be only a fragment of its pathway.
Gene identifiers with a prefix, such as celh:GXP71_06000, appear to be sequence matches in KEGG and can belong to other species.

1. 4-Methylcatechol:oxygen 2,3-oxidoreductase(decyclizing), EC 1.13.11.2
   4-Methylcatechol + O2 => 2-Hydroxy-5-methyl-cis,cis-muconic semialdehyde + H+  (cytosol)
   Genes: celh:GXP71_06000 or celh:GXP71_08850

2. 3-Methylcatechol:oxygen 2,3-oxidoreductase(decyclizing), EC 1.13.11.2
   O2 + 3-Methylcatechol => 2-Hydroxy-6-oxo-hept-2,4-dienoate + H+  (cytosol)
   Genes: celh:GXP71_06000 or celh:GXP71_08850

3. rxn03603, EC 1.14.12.-
   Toluate + NADPH + O2 + H+ => 4-Methylcyclohexa-3,5-diene-1,2-cis-diol-1-carboxylic acid + NADP  (cytosol)
   Genes: rain:Rai3103_09955

4. rxn03728, EC 1.14.12.-
   o-Toluate + NADH + O2 + H+ => 1,2-Dihydroxy-6-methylcyclohexa-3,5-dienecarboxylate + NAD  (cytosol)
   Genes: rain:Rai3103_09955

5. benzoate 1,2-dioxygenase, EC 1.14.12.-
   NADH + O2 + H+ + Toluate => 4-Methylcyclohexa-3,5-diene-1,2-cis-diol-1-carboxylic acid + NAD  (cytosol)
   Genes: rain:Rai3103_09955

6. benzoate 1,2-dioxygenase, EC 1.14.12.-
   m-toluate + NADH + O2 + H+ => 1,2-Dihydroxy-3-methylcyclohexa-3,5-dienecarboxylate + NAD  (cytosol)
   Genes: rain:Rai3103_09955